Glutathione metabolism - Alistipes indistinctus
KEGG pathway ait00480
Organism: Alistipes indistinctus (Prokaryotes > Bacteria > Bacteroidota > Alistipes)
Derived from the reference map by orthology, which does not show that the pathway is active here.
Class: Metabolism > Metabolism of other amino acids

Reactions
  Cys-Gly => Glycine + L-Cysteine. Cys-Gly + H2O <=> L-Cysteine + Glycine (R00899, EC 3.4.11.2, 3.4.13.-). Catalysed by aminopeptidase N: AI2BBH_17330; dipeptidase D: AI2BBH_00850, AI2BBH_16510.
  R-S-Cysteinylglycine => S-Substituted L-cysteine + Glycine. R-S-Cysteinylglycine + H2O <=> S-Substituted L-cysteine + Glycine (R04951, EC 3.4.11.2, 3.4.13.-). Catalysed by aminopeptidase N: AI2BBH_17330; dipeptidase D: AI2BBH_00850, AI2BBH_16510.
  NADP+ => NADPH. Isocitrate + NADP+ <=> 2-Oxoglutarate + CO2 + NADPH + H+ (R00267, EC 1.1.1.42). Catalysed by isocitrate dehydrogenase: AI2BBH_07030.
  NADP+ => NADPH. 6-Phospho-D-gluconate + NADP+ <=> D-Ribulose 5-phosphate + CO2 + NADPH + H+ (R01528, EC 1.1.1.44). Catalysed by 6-phosphogluconate dehydrogenase: AI2BBH_20660.
  NADP+ => NADPH. beta-D-Glucose 6-phosphate + NADP+ <=> D-Glucono-1,5-lactone 6-phosphate + NADPH + H+ (R02736, EC 1.1.1.363, 1.1.1.49). Catalysed by glucose-6-phosphate 1-dehydrogenase: zwf (AI2BBH_20650).
